A KEGG organism pathway
Organism: Roseateles amylovorans (Prokaryotes > Bacteria > Betaproteobacteria > Roseateles)
The steps and any description are KEGG's general ones. This genome's genes are matched to them by orthology.
Only part of this genome's gene assignments is listed here.

## Genes
  N4261_13080: glucosylceramidase [K01201; EC 3.2.1.45]
  hutH (N4261_06395): histidine ammonia-lyase [K01745; EC 4.3.1.3]

The pathway described above: Cornified envelope formation - Roseateles amylovorans
KEGG pathway roi04382
Class: Organismal Systems > Development and regeneration
